# Coenzyme metabolism > FMN/FAD biosynthesis > bifunctional GTP cyclohydrolase II (RibA) and DHBP synthase (RibB)

Organism: Phyllostachys edulis
Source: MapMan bin assignment (PLAZA 5.0)

Genes assigned to this bin (3):
- PH02Gene23529
- PH02Gene41897
- PH02Gene26183

Identifier: 7.10.3
Parent bin: Coenzyme metabolism > FMN/FAD biosynthesis
